Organism: Telmatocola sphagniphila. Proteins placed by automatic annotation (unreviewed entries).

Member: 6-carboxytetrahydropterin synthase (EC 4.1.2.50). Genes: KIH39_13110 (A0A8E6ETE3), KIH39_25365 (A0A8E6EV14)
  7,8-dihydroneopterin 3'-triphosphate + H2O = 6-carboxy-5,6,7,8-tetrahydropterin + triphosphate + acetaldehyde + 2 H(+) [RHEA:27966]
Member: 7-carboxy-7-deazaguanine synthase (EC 4.3.99.3). Genes: queE (KIH39_25900, A0A8E6EVJ1)
  6-carboxy-5,6,7,8-tetrahydropterin + H(+) = 7-carboxy-7-carbaguanine + NH4(+) [RHEA:27974]
Member: 7-cyano-7-deazaguanine synthase (EC 6.3.4.20). Genes: queC (KIH39_03880, A0A8E6B8G7)
  7-carboxy-7-carbaguanine + NH4(+) + 2 ATP = 7-cyano-7-carbaguanine + 2 AMP + 2 diphosphate + 2 H(+) [RHEA:27982]

Pathway: 7-cyano-7-deazaguanine biosynthesis (purine metabolism) in Telmatocola sphagniphila.
